One subsystem of AGORA2 Collinsella aerofaciens ERR1204034, a genome-scale metabolic model of Collinsella aerofaciens ERR1204034, version 2.01: 14 reactions and 20 genes.

1. 5-deoxyadenosine nuclosidase
   5-Deoxyadenosine + Water -> 5-deoxyribose + Adenine  (cytosol)

2. acetylornithine transaminase, EC 2.6.1.11
   N(2)-acetyl-L-ornithine + 2-Oxoglutarate <-> 2-acetamido-5-oxopentanoate + L-glutamate  (cytosol)
   Genes: ERR1204034.contigs.RAST.CDS.1686

3. glutamate 5-kinase, EC 2.7.2.11
   ATP + L-glutamate -> ADP + L-Glutamate 5-phosphate  (cytosol)
   Genes: ERR1204034.contigs.RAST.CDS.379

4. Glutamate-5-semialdehyde dehydrogenase, reversible, EC 1.2.1.41
   L-Glutamate 5-phosphate + proton + Nicotinamide adenine dinucleotide phosphate - reduced <-> L-Glutamate 5-semialdehyde + Nicotinamide adenine dinucleotide phosphate + hydrogenphosphate  (cytosol)
   Genes: ERR1204034.contigs.RAST.CDS.377

5. ornithine transacetylase, EC 2.3.1.35
   N(2)-acetyl-L-ornithine + L-glutamate <-> N-acetyl-L-glutamate(2-) + Ornithine  (cytosol)
   Genes: ERR1204034.contigs.RAST.CDS.1688

6. acetylglutamate kinase, EC 2.7.2.8
   N-acetyl-L-glutamate(2-) + ATP -> N-acetyl-L-gamma-glutamyl phosphate(3-) + ADP  (cytosol)
   Genes: ERR1204034.contigs.RAST.CDS.1687

7. Adenosylmethionine Decarboxylase, EC 4.1.1.50
   S-Adenosyl-L-methionine + proton -> S-Adenosylmethioninamine + Carbon dioxide  (cytosol)

8. Arginine deiminase, EC 3.5.3.6
   L-arginine + Water -> L-citrulline + Ammonium  (cytosol)
   Genes: ERR1204034.contigs.RAST.CDS.627 or ERR1204034.contigs.RAST.CDS.524 or ERR1204034.contigs.RAST.CDS.391 or ERR1204034.contigs.RAST.CDS.526

9. Carbamate kinase, EC 2.7.2.2
   ATP + Carbon dioxide + Ammonium <-> ADP + Carbamoyl phosphate + 2 proton  (cytosol)
   Genes: ERR1204034.contigs.RAST.CDS.1436

10. L-Erythro-4-Hydroxyglutamate:2-Oxoglutarate Aminotransferase, EC 2.6.1.1
   2-Oxoglutarate + erythro-4-hydroxy-L-glutamate(1-) -> 4-hydroxy-2-oxoglutarate(2-) + L-glutamate  (cytosol)
   Genes: ERR1204034.contigs.RAST.CDS.112 or ERR1204034.contigs.RAST.CDS.716 or ERR1204034.contigs.RAST.CDS.1635 or ERR1204034.contigs.RAST.CDS.584 or ERR1204034.contigs.RAST.CDS.525 or ERR1204034.contigs.RAST.CDS.1221

11. 2-dehydro-3-deoxy-phosphogluconate aldolase, EC 4.1.2.14
   4-hydroxy-2-oxoglutarate(2-) <-> glyoxylate + Pyruvate  (cytosol)
   Genes: (ERR1204034.contigs.RAST.CDS.1339 or ERR1204034.contigs.RAST.CDS.240) and (ERR1204034.contigs.RAST.CDS.1339 or ERR1204034.contigs.RAST.CDS.240)

12. methylthioadenosine nucleosidase, EC 3.2.2.16
   5-Methylthioadenosine + Water -> 5-Methylthio-D-ribose + Adenine  (cytosol)
   Genes: ERR1204034.contigs.RAST.CDS.355 and ERR1204034.contigs.RAST.CDS.355

13. L-ProlineNADP+ 5-oxidoreductase, EC 1.5.1.2
   Nicotinamide adenine dinucleotide phosphate + L-proline <-> 1-Pyrroline-5-carboxylate + 2 proton + Nicotinamide adenine dinucleotide phosphate - reduced  (cytosol)
   Genes: ERR1204034.contigs.RAST.CDS.1273

14. L-ProlineNAD+ 5-Oxidoreductase, EC 1.5.1.2, 1.5.99.8
   Nicotinamide adenine dinucleotide + L-proline -> 1-Pyrroline-5-carboxylate + 2 proton + Nicotinamide adenine dinucleotide - reduced  (cytosol)
   Genes: ERR1204034.contigs.RAST.CDS.1273

Genes: ERR1204034.contigs.RAST.CDS.1687, ERR1204034.contigs.RAST.CDS.1686, ERR1204034.contigs.RAST.CDS.627, ERR1204034.contigs.RAST.CDS.524, ERR1204034.contigs.RAST.CDS.391, ERR1204034.contigs.RAST.CDS.526, ERR1204034.contigs.RAST.CDS.1436, ERR1204034.contigs.RAST.CDS.1339, ERR1204034.contigs.RAST.CDS.240, ERR1204034.contigs.RAST.CDS.112, ERR1204034.contigs.RAST.CDS.716, ERR1204034.contigs.RAST.CDS.1635, ERR1204034.contigs.RAST.CDS.584, ERR1204034.contigs.RAST.CDS.525, ERR1204034.contigs.RAST.CDS.1221, ERR1204034.contigs.RAST.CDS.377, ERR1204034.contigs.RAST.CDS.379, ERR1204034.contigs.RAST.CDS.355, ERR1204034.contigs.RAST.CDS.1688, ERR1204034.contigs.RAST.CDS.1273

Subsystem: Arginine and proline metabolism